PpGpp biosynthesis in Wenzhouxiangella sediminis

Class: Purine metabolism. Proteins placed by automatic annotation (unreviewed entries).

Sub-pathway: ppGpp from GDP
Step 1 of 1: guanosine-3',5'-bis(diphosphate) 3'-diphosphatase (EC 3.1.7.2). Genes: DZC52_07820 (A0A3E1K931)
  guanosine 3',5'-bis(diphosphate) + H2O = GDP + diphosphate + H(+) [RHEA:14253]
